One subsystem of AGORA2 Streptococcus cristatus ATCC 51100, a genome-scale metabolic model of Streptococcus cristatus ATCC 51100, version 2.01: 4 reactions and 3 genes.

1. L-Alanine Transaminase, EC 2.6.1.2
   2-Oxoglutarate + L-alanine ⇌ L-glutamate + Pyruvate  (cytosol)
   Genes: 889201.3.867.peg

2. Glutamine Synthetase, EC 6.3.1.2
   ATP + L-glutamate + Ammonium → ADP + L-glutamine + H+ + phosphate  (cytosol)
   Genes: 889201.3.841_18.peg

3. glutamate racemase, EC 5.1.1.3
   D-Glutamate ⇌ L-glutamate  (cytosol)
   Genes: 889201.3.1901.peg

4. 1-pyrroline-5-carboxylate dehydrogenase, EC 1.5.1.12
   1-Pyrroline-5-carboxylate + 2 H2O + NAD+ → L-glutamate + H+ + NADH  (cytosol)

Genes: 889201.3.867.peg, 889201.3.841_18.peg, 889201.3.1901.peg

Subsystem: Glutamate metabolism